A KEGG organism pathway
Organism: Thermatribacter velox (Prokaryotes > Bacteria > Atribacterota > Thermatribacter)
Projected from a reference pathway through KEGG orthologs, so not all of it need apply to this organism.
Only part of this genome's gene assignments is listed here.

[Interactions and regulation (reference wiring, genes placed by orthology)]
  QBE54_07950 [mcp] activates cheB by phosphorylation.
  cheB inhibits QBE54_07950 [mcp] by demethylation.
  QBE54_10095 [cheR] activates QBE54_07950 [mcp] by methylation.

[Genes]
  QBE54_10095: protein-glutamate O-methyltransferase CheR [K00575; EC 2.1.1.80]
  QBE54_01035: alkaline phosphatase [K01077; EC 3.1.3.1]
  wecB (QBE54_04570): UDP-N-acetylglucosamine 2-epimerase (non-hydrolysing) [K01791; EC 5.1.3.14]
  glnA (QBE54_04485): glutamine synthetase [K01915; EC 6.3.1.2]
  dnaA (QBE54_10585): chromosomal replication initiator protein [K02313]
  QBE54_07950: methyl-accepting chemotaxis protein [K03406]
  cheB (QBE54_10100): two-component system, chemotaxis family, protein-glutamate methylesterase/glutaminase [K03412; EC 3.1.1.61, 3.5.1.44]
  csrA (QBE54_00645): carbon storage regulator [K03563]
  QBE54_07265: tripartite tricarboxylate transporter permease [K07793]
  QBE54_01025: TRAP transporter small permease [K11689]

This pathway is Two-component system - Thermatribacter velox.
KEGG pathway tvx02020
Class: Environmental Information Processing > Signal transduction
